Gut microbiome atlas model msp_1637: Valine, leucine and isoleucine biosynthesis
Organism: unclassified Ruminococcaceae (metagenomic species pangenome msp_1637)
9 reactions.
The model file names no subsystems; reactions are grouped by the subsystem or pathway that their identifiers have in BiGG, VMH, KEGG or MetaCyc, so a group may be only a fragment of its pathway.

reaction | equation | compartment | EC | gene rule | PMID
rxn00735 | NADH + CO2 + 2-Oxobutyrate <-> NAD + D-erythro-3-Methylmalate | cytosol | 1.1.1.85 | - | -
rxn02751 | H2O + Citraconate <-> D-erythro-3-Methylmalate | cytosol | - | - | -
3-Carboxy-3-hydroxy-4-methylpentanoate 3-methyl-2-oxobutanoate-lyase | H2O + Acetyl-CoA + 3-Methyl-2-oxobutanoate -> CoA + H+ + 2-Isopropylmalate | cytosol | 2.3.3.13, 4.1.3.12 | - | -
2-Isopropylmalate hydro-lyase | 2-Isopropylmalate <-> H2O + 2-Isopropylmaleate | cytosol | 4.2.1.33 | - | -
3-Isopropylmalate hydro-lyase | 3-Isopropylmalate <-> H2O + 2-Isopropylmaleate | cytosol | 4.2.1.33 | - | -
(R)-2-Methylmalate hydro-lyase | D-Citramalate <-> H2O + Citraconate | cytosol | 4.2.1.35 | - | -
3-Isopropylmalate:NAD+ oxidoreductase | NAD + 3-Isopropylmalate <-> NADH + H+ + 2-isopropyl-3-oxosuccinate | cytosol | 1.1.1.85 | - | -
(R)-2,3-Dihydroxy-3-methylpentanoate hydro-lyase | 2,3-Dihydroxy-3-methylvalerate -> H2O + 3MOP | cytosol | 4.2.1.9 | - | -
2-aceto-2-hydroxybutanoate synthase | Pyruvate + H+ + 2-Oxobutyrate -> CO2 + 2-Aceto-2-hydroxybutanoate | cytosol | 4.1.3.18 | - | -